One subsystem of phaeogem Pelvetia canaliculata, a genome-scale metabolic model of Pelvetia canaliculata: 3 reactions and 11 genes.

1. L-Arginine amidinohydrolase
   H2O + L-arginine <-> urea + L-ornithine  (cytosol)
   Genes: (P_canaliculata_contig4734_17281_1 and P_canaliculata_contig19851_9951_1) or (P_canaliculata_contig135_4497_1)

2. Ornithine--oxo-glutarate aminotransferase
   L-ornithine + 2-oxoglutarate <-> L-glutamate + L-glutamate-5-semialdehyde  (cytosol)
   Genes: (P_canaliculata_contig34_14491_1 and P_canaliculata_contig938_23384_1) or (P_canaliculata_contig17_8529_1)

3. L-Glutamate 5-semialdehyde:NAD+ oxidoreductase
   L-glutamate-5-semialdehyde + H2O + NAD+ -> L-glutamate + NADH + 2 H+  (cytosol)
   Genes: (P_canaliculata_contig8256_22021_1) or (P_canaliculata_contig24343_11665_1 and P_canaliculata_contig27446_12692_1) or (P_canaliculata_contig24343_11665_1) or (P_canaliculata_contig50115_17731_1) or (P_canaliculata_contig27446_12692_1) or (P_canaliculata_contig593_19130_1)

Subsystem: L-arginine degradation I (arginase pathway)